Organism: Vreelandella maris. Proteins placed by automatic annotation (unreviewed entries).

Sub-pathway: phosphatidylethanolamine from CDP-diacylglycerol
Step 2 of 2: phosphatidylserine decarboxylase (EC 4.1.1.65). Genes: psd (HUO07_14245, A0A7Y6REJ3)
  a 1,2-diacyl-sn-glycero-3-phospho-L-serine + H(+) = a 1,2-diacyl-sn-glycero-3-phosphoethanolamine + CO2 [RHEA:20828]

Pathway: phosphatidylethanolamine biosynthesis (phospholipid metabolism) in Vreelandella maris.
